tRNA charging

Organism: Homo sapiens
Source: HumanCyc 17.1
This pathway was predicted computationally in this organism.

Identifier: TRNA-CHARGING-PWY
Pathway class: Metabolic Clusters; Aminoacyl-tRNA Charging
Evidence: computational

Steps:
1. L-serine + H+ + tRNAser + ATP => diphosphate + AMP + L-seryl-tRNAser (EC 6.1.1.11; SERINE--TRNA-LIGASE-RXN)
   enzyme: seryl-tRNA synthetase, mitochondrial precursor, encoded by SARS2; located in mitochondrion
   enzyme: Seryl-tRNA synthetase, cytoplasmic, encoded by SARS1; located in cytoplasm
2. L-asparagine + tRNAasn + H+ + ATP => diphosphate + AMP + L-asparaginyl-tRNAasn (EC 6.1.1.22; ASPARAGINE--TRNA-LIGASE-RXN)
   enzyme: Probable asparaginyl-tRNA synthetase, mitochondrial, encoded by NARS2; located in intracellular
   enzyme: Asparaginyl-tRNA synthetase, cytoplasmic, encoded by NARS1; located in cytoplasm
3. tRNAthr + L-threonine + H+ + ATP => diphosphate + L-threonyl-tRNAthr + AMP (EC 6.1.1.3; THREONINE--TRNA-LIGASE-RXN)
   enzyme: Probable threonyl-tRNA synthetase 2, cytoplasmic, encoded by TARS3
   enzyme: Threonyl-tRNA synthetase, mitochondrial, encoded by TARS2
   enzyme: Threonyl-tRNA synthetase, cytoplasmic, encoded by TARS1; located in cytoplasm
4. glycine + H+ + tRNAgly + ATP => diphosphate + AMP + glycyl-tRNAgly (EC 6.1.1.14; GLYCINE--TRNA-LIGASE-RXN)
   enzyme: Glycyl-tRNA synthetase, encoded by GARS1; located in cytoplasm
5. tRNAmet + H+ + L-methionine + ATP => diphosphate + L-methionyl-tRNAmet + AMP (EC 6.1.1.10; METHIONINE--TRNA-LIGASE-RXN)
   enzyme: Methionyl-tRNA synthetase, mitochondrial, encoded by MARS2
   enzyme: Methionyl-tRNA synthetase, cytoplasmic, encoded by MARS1; located in cytoplasm
6. H+ + tRNAgln + L-glutamine + ATP => diphosphate + L-glutaminyl-tRNAgln + AMP (EC 6.1.1.18; GLUTAMINE--TRNA-LIGASE-RXN)
   enzyme: Glutaminyl-tRNA synthetase, encoded by QARS1; located in cytoplasm
7. tRNApro + H+ + L-proline + ATP => diphosphate + L-prolyl-tRNApro + AMP (EC 6.1.1.15; PROLINE--TRNA-LIGASE-RXN)
   enzyme: Prolyl-tRNA synthetase, encoded by EPRS1; located in cytoplasm; evidence: PMID 2227938, 3290852, 8188258, 1556743, 1988429. Note: Glutamyl and prolyl-tRNA synthetase; bifunctional enzyme that aminoacylates its cognate tRNAs with glutamate or proline. Summary: Aminoacyl-tRNA synthetases are a class of enzymes that charge tRNAs with their cognate amino acids. In humans, the glutamyl-tRNA synthetase (GluRS) and prolyl-tRNA synthetase (ProRS) activities are contained within a single polypeptide chain, even though these enzymes belong to different classes and are thought to have evolved along independent evolutionary pathways. Glutamyl-prolyl-tRNA synthetase is made up of 1,440 amino acids encoded by 29 exons. The exons encoding the glutamyl-specific and prolyl-specific parts of the enzyme are clustered at opposite ends of the gene, separated by a long intervening DNA section with a number of exons which encode functions that may be involved in the organization of the mammalian multienzyme synthetase complex. [PMID 11125071]
   enzyme: Probable prolyl-tRNA synthetase, mitochondrial, encoded by PARS2
8. H+ + tRNAile + ATP + L-isoleucine => diphosphate + L-isoleucyl-tRNAile + AMP (EC 6.1.1.5; ISOLEUCINE--TRNA-LIGASE-RXN)
   enzyme: Isoleucyl-tRNA synthetase, mitochondrial, encoded by IARS2
   enzyme: Isoleucyl-tRNA synthetase, cytoplasmic, encoded by IARS1; located in cytoplasm
9. tRNAphe + H+ + L-phenylalanine + ATP => diphosphate + AMP + L-phenylalanyl-tRNAphe (EC 6.1.1.20; PHENYLALANINE--TRNA-LIGASE-RXN)
   enzyme: Phenylalanyl-tRNA synthetase alpha chain, encoded by FARSA; located in cytoplasm
   enzyme: Phenylalanyl-tRNA synthetase beta chain, encoded by FARSB; located in cytoplasm
   enzyme: Phenylalanyl-tRNA synthetase, mitochondrial, encoded by FARS2; located in mitochondrion
10. tRNAGlu + H+ + L-glutamate + ATP => diphosphate + AMP + L-glutamyl-tRNAGlu (EC 6.1.1.17; GLURS-RXN)
   enzyme: Probable glutamyl-tRNA synthetase, mitochondrial, encoded by EARS2; located in cytoplasm
   enzyme: Prolyl-tRNA synthetase, encoded by EPRS1; located in cytoplasm
11. H+ + L-cysteine + tRNAcys + ATP => diphosphate + L-cysteinyl-tRNAcys + AMP (EC 6.1.1.16; CYSTEINE--TRNA-LIGASE-RXN)
   enzyme: Probable cysteinyl-tRNA synthetase, mitochondrial, encoded by CARS2
   enzyme: Cysteinyl-tRNA synthetase, cytoplasmic, encoded by CARS1; located in cytoplasm
12. tRNAarg + H+ + L-arginine + ATP => diphosphate + AMP + L-arginyl-tRNAarg (EC 6.1.1.19; ARGININE--TRNA-LIGASE-RXN)
   enzyme: Arginyl-tRNA synthetase, cytoplasmic, encoded by RARS1; located in cytoplasm
   enzyme: Probable arginyl-tRNA synthetase, mitochondrial, encoded by RARS2
13. L-tyrosine + H+ + tRNAtyr + ATP => diphosphate + AMP + L-tyrosyl-tRNAtyr (EC 6.1.1.1; TYROSINE--TRNA-LIGASE-RXN)
   enzyme: Tyrosyl-tRNA synthetase, mitochondrial, encoded by YARS2
   enzyme: Tyrosyl-tRNA synthetase, cytoplasmic, encoded by YARS1; located in cytoplasm
14. H+ + L-tryptophan + tRNAtrp + ATP => diphosphate + L-tryptophanyl-tRNAtrp + AMP (EC 6.1.1.2; TRYPTOPHAN--TRNA-LIGASE-RXN)
   enzyme: Tryptophanyl-tRNA synthetase, cytoplasmic, encoded by WARS1; located in cytoplasm
   enzyme: Tryptophanyl-tRNA synthetase, mitochondrial, encoded by WARS2; located in mitochondrion
15. H+ + L-alanine + tRNAala + ATP => diphosphate + AMP + L-alanyl-tRNAala (EC 6.1.1.7; ALANINE--TRNA-LIGASE-RXN)
   enzyme: Alanyl-tRNA synthetase, cytoplasmic, encoded by AARS1; located in cytoplasm
   enzyme: Probable alanyl-tRNA synthetase, mitochondrial, encoded by AARS2
16. L-lysine + H+ + tRNAlys + ATP => diphosphate + AMP + L-lysyl-tRNAlys (EC 6.1.1.6; LYSINE--TRNA-LIGASE-RXN)
   enzyme: lysyl-tRNA synthetase, encoded by KARS1
   enzyme: lysyl tRNA synthetase, gene not recorded
17. L-valine + H+ + tRNAval + ATP => diphosphate + AMP + L-valyl-tRNAval (EC 6.1.1.9; VALINE--TRNA-LIGASE-RXN)
   enzyme: valyl tRNA synthetase, encoded by VARS2
   enzyme: Valyl-tRNA synthetase, encoded by VARS1; located in intracellular
18. L-leucine + H+ + tRNAleu + ATP => diphosphate + AMP + L-leucyl-tRNAleu (EC 6.1.1.4; LEUCINE--TRNA-LIGASE-RXN)
   enzyme: Probable leucyl-tRNA synthetase, mitochondrial, encoded by LARS2; located in mitochondrion
   enzyme: Leucyl-tRNA synthetase, cytoplasmic, encoded by LARS1; located in cytoplasm
19. H+ + tRNAasp + L-aspartate + ATP => diphosphate + AMP + L-aspartyl-tRNAasp (EC 6.1.1.12; ASPARTATE--TRNA-LIGASE-RXN)
   enzyme: Aspartyl-tRNA synthetase, mitochondrial, encoded by DARS2; located in cytoplasm
   enzyme: Aspartyl-tRNA synthetase, cytoplasmic, encoded by DARS1; located in cytoplasm
20. H+ + L-histidine + tRNAhis + ATP => diphosphate + L-histidyl-tRNAhis + AMP (EC 6.1.1.21; HISTIDINE--TRNA-LIGASE-RXN)
   enzyme: Histidyl-tRNA synthetase, cytoplasmic, encoded by HARS1; located in cytoplasm
   enzyme: Probable histidyl-tRNA synthetase, mitochondrial, encoded by HARS2; located in cytoplasm

Genes (82): SARS2, SARS1, NARS2, NARS1, TARS3, TARS2, TARS1, GARS1, MARS2, MARS1, QARS1, EPRS1, PARS2, IARS2, IARS1, FARSA, FARSB, FARS2, EARS2, CARS2, CARS1, RARS1, RARS2, YARS2, YARS1, WARS1, WARS2, AARS1, AARS2, KARS1, VARS2, VARS1, LARS2, LARS1, DARS2, DARS1, HARS1, HARS2, TRA-TGC7-1, TRE-TTC3-1, TRG-CCC1-1, TRG-GCC2-6, TRG-GCC3-1, TRH-GTG1-1, TRH-GTG1-2, TRH-GTG1-3, TRH-GTG1-4, TRH-GTG1-5, TRH-GTG1-6, TRH-GTG1-7, TRH-GTG1-8, TRH-GTG1-9, TRK-TTT3-5, TRL-AAG2-3, TRL-TAG1-1, TRN-GTT2-7, MT-TE, MT-TG, MT-TH, MT-TL1, MT-TN, MT-TP, MT-TW, TRP-AGG2-5, TRP-AGG2-6, TRQ-CTG1-5, TRQ-TTG1-1, TRR-TCG4-1, TRR-TCT2-1, TRS-AGA2-3, TRS-TGA2-1, TRS-TGA4-1, TRU-TCA1-1, TRV-AAC1-4, TRW-CCA1-1, TRW-CCA2-1, TRW-CCA3-1, TRW-CCA3-2, TRW-CCA3-3, TRW-CCA4-1, TRW-CCA5-1, TRX-CAT1-2
